# Protein biosynthesis > mRNA quality control > NMD Nonsense-Mediated Decay > SMG1C protein kinase complex > kinase component SMG1

Organism: Zostera marina
Source: MapMan bin assignment (PLAZA 5.0)

Genes assigned to this bin (1):
- Zosma05g30820

Identifier: 17.3.2.2.1
Parent bin: Protein biosynthesis > mRNA quality control > NMD Nonsense-Mediated Decay > SMG1C protein kinase complex
